A KEGG organism pathway
Organism: Occallatibacter bavaricus (Prokaryotes > Bacteria > Acidobacteriota > Occallatibacter)
Genes are placed on KEGG's reference pathway by orthology. The organism may not use every step.
Only part of this genome's gene assignments is listed here.

## Genes
  secG (P8935_13340): preprotein translocase subunit SecG [K03075]

The pathway described above: Quorum sensing - Occallatibacter bavaricus
KEGG pathway obv02024
Class: Cellular Processes > Cellular community - prokaryotes
